Candidatus Nanopelagicus limnae isolate MMS-21-122

Carbohydrate-active enzymes of this genome, by CAZy family (locus or protein name [GenBank protein]).
Taxonomy ID: 1884634
Lineage: cellular organisms; Bacteria; Bacillati; Actinomycetota; Actinomycetes; Candidatus Nanopelagicales; Candidatus Nanopelagicaceae; Candidatus Nanopelagicus
Glycoside Hydrolases (GH) in 3 proteins; GlycosylTransferases (GT) in 26 proteins; Carbohydrate Esterases (CE) in 1 proteins

GH18
  B1s21122_05190 [ASY09714.1]
GH25
  B1s21122_01845 [ASY09097.1]
GHnc
  B1s21122_05400 [ASY09753.1]
GT2
  B1s21122_06130 [ASY09880.2]
  B1s21122_01220 [ASY08987.1]
  B1s21122_03350 [ASY09942.2]
  B1s21122_06150 [ASY09882.1]
  B1s21122_06160 (fragment) [ASY09884.1]
  B1s21122_01345 [ASY09010.1]
  B1s21122_06280 (fragment) [ASY09906.2]
  B1s21122_03910 [ASY09480.1]
GT4
  B1s21122_02035 [ASY09132.1]
  B1s21122_00325 [ASY08820.1]
  B1s21122_05810 (MshA) [ASY09824.1]
  B1s21122_02975 [ASY09307.1]
  B1s21122_02560 [ASY09233.2]
  B1s21122_04815 [ASY09645.2]
  B1s21122_02030 [ASY09131.1]
  B1s21122_04800 [ASY09642.1]
GT6
  B1s21122_06155 [ASY09883.1]
GT11
  B1s21122_05925 [ASY09843.1]
GT26
  B1s21122_04810 [ASY09644.1]
GT28
  B1s21122_03810 [ASY09462.1]
GT39
  B1s21122_05570 [ASY09780.1]
GT51
  B1s21122_00225 [ASY08801.1]
GT119
  B1s21122_03815 (FtsW) [ASY09463.1]
  B1s21122_04610 [ASY09609.1]
GTnc
  B1s21122_00705 [ASY08889.1]
  B1s21122_00125 [ASY08782.1]
CE14
  B1s21122_01305 (MshB) [ASY09003.1]